Tetrahydrofolate interconversion in Candidatus Brocadia fulgida

Class: One-carbon metabolism. Proteins placed by automatic annotation (unreviewed entries).

Member: glycine hydroxymethyltransferase (EC 2.1.2.1). Genes: glyA (BROFUL_03413, A0A0M2UPS7)
  (6R)-5,10-methylene-5,6,7,8-tetrahydrofolate + glycine + H2O = (6S)-5,6,7,8-tetrahydrofolate + L-serine [RHEA:15481]
Member: methylenetetrahydrofolate reductase (NADH) (EC 1.5.1.54); methylenetetrahydrofolate reductase [NAD(P)H] (EC 1.5.1.20). Genes: BROFUL_02633 (A0A0M2US65)
  (6S)-5-methyl-5,6,7,8-tetrahydrofolate + NAD(+) = (6R)-5,10-methylene-5,6,7,8-tetrahydrofolate + NADH + H(+) [RHEA:19821]
Member: formate--tetrahydrofolate ligase (EC 6.3.4.3). Genes: fhs (BROFUL_01809, A0A0M2UV35)
  (6S)-5,6,7,8-tetrahydrofolate + formate + ATP = (6R)-10-formyltetrahydrofolate + ADP + phosphate [RHEA:20221]
Member: methenyltetrahydrofolate cyclohydrolase (EC 3.5.4.9); methylenetetrahydrofolate dehydrogenase (NADP(+)) (EC 1.5.1.5). Genes: folD (BROFUL_03422, A0A0M2USE6)
  (6R)-5,10-methenyltetrahydrofolate + H2O = (6R)-10-formyltetrahydrofolate + H(+) [RHEA:23700]
  (6R)-5,10-methylene-5,6,7,8-tetrahydrofolate + NADP(+) = (6R)-5,10-methenyltetrahydrofolate + NADPH [RHEA:22812]
